MapMan bin: External stimuli response > temperature > sensing and signalling > temperature sensor protein (CNGC2)
Species: Punica granatum
Database: MapMan bin assignment (PLAZA 5.0)
Identifier: 26.4.1.1
Parent bin: External stimuli response > temperature > sensing and signalling

Genes assigned to this bin (2):
- PGR004G1300
- PGR083G1869
